# Carbapenem biosynthesis - Aeromonas schubertii
KEGG pathway asr00332
Organism: Aeromonas schubertii (Prokaryotes > Bacteria > other Gammaproteobacteria > Aeromonas)
Genes are placed on KEGG's reference pathway by orthology. The organism may not use every step.
Only part of this genome's gene assignments is listed here.
Class: Metabolism > Biosynthesis of other secondary metabolites

[Reactions]
- L-Glutamate => L-Glutamyl 5-phosphate. ATP + L-Glutamate <=> ADP + L-Glutamyl 5-phosphate (R00239, EC 2.7.2.11). Catalysed by glutamate 5-kinase: proB (WL1483_4043).
- L-Glutamyl 5-phosphate => L-Glutamate 5-semialdehyde. L-Glutamate 5-semialdehyde + Orthophosphate + NADP+ <=> L-Glutamyl 5-phosphate + NADPH + H+ (R03313, EC 1.2.1.41). Catalysed by glutamate-5-semialdehyde dehydrogenase: proA (WL1483_424).
